One subsystem of EMBL GEMs Paenibacillus popilliae ATCC 14706, a genome-scale metabolic model of Paenibacillus popilliae ATCC 14706: 12 reactions and 14 genes.
The model file names no subsystems; reactions are grouped by the subsystem or pathway that their identifiers have in BiGG, VMH, KEGG or MetaCyc, so a group may be only a fragment of its pathway.

reaction | equation | compartment | EC | gene rule | PMID
Alanyl aminopeptidase (cys-gly) | Cys-Gly + H2O => L-Cysteine + Glycine | cytosol | 3.4.13.18 | WP_006286131.1 or WP_006287413.1 or WP_006287986.1 | -
Cysteine synthase  Thiosulfate | O-Acetyl-L-serine + Reduced thioredoxin + Thiosulfate <=> Acetate + L-Cysteine + H+ + Sulfite + Oxidized thioredoxin | cytosol | 2.5.1.47, 2.5.1.49, 4.2.99.8 | WP_006285946.1 | -
Cysteine Desulfhydrase | L-Cysteine + H2O => Hydrogen sulfide + Ammonium + Pyruvate | cytosol | 4.4.1.8 | WP_006286203.1 | -
Cysteine synthase | O-Acetyl-L-serine + Hydrogen sulfide => Acetate + L-Cysteine + H+ | cytosol | 2.5.1.65 | WP_006285946.1 or WP_006287444.1 or WP_093471128.1 | -
Cysteine desulfurase | L-Cysteine => L-Alanine + Sulfur | cytosol | - | WP_042228480.1 | -
Cysteine synthase | O-Acetyl-L-serine + Hydrogen sulfide => Acetate + L-Cysteine | cytosol | 2.5.1.47, 2.5.1.65 | WP_006285946.1 | -
Sulfate adenyltransferase | ATP + GTP + H2O + Sulfate => Adenosine 5'-phosphosulfate + GDP + Phosphate + Diphosphate | cytosol | 2.7.7.4 | WP_006284342.1 | -
Adenylyl-sulfate kinase | Adenosine 5'-phosphosulfate + ATP => ADP + H+ + 3'-Phosphoadenylyl sulfate | cytosol | 2.7.1.25 | WP_006284391.1 | -
Phosphoadenylyl-sulfate reductase (thioredoxin) | 3'-Phosphoadenylyl sulfate + Reduced thioredoxin => 2 H+ + Adenosine 3',5'-bisphosphate + Sulfite + Oxidized thioredoxin | cytosol | 1.8.4.8 | WP_006284387.1 or WP_006285087.1 | -
3',5'-bisphosphate nucleotidase | H2O + Adenosine 3',5'-bisphosphate => AMP + Phosphate | cytosol | 3.1.3.7 | - | -
Serine O-acetyltransferase | Acetyl-CoA + L-Serine <=> O-Acetyl-L-serine + Coenzyme A | cytosol | 2.3.1.30 | WP_006284322.1 | -
O-acetyl-L-serine sulfhydrylase | O-Acetyl-L-serine + Thiosulfate => Acetate + S-Sulfo-L-cysteine | cytosol | 2.5.1.47 | WP_006285946.1 or WP_006286203.1 or WP_006286704.1 | -

Subsystem: Cysteine Metabolism